MapMan bin: Chromatin organisation > histone chaperone activities
Species: Tripterygium wilfordii
Database: MapMan bin assignment (PLAZA 5.0)
Identifier: 12.2
Parent bin: Chromatin organisation
Child terms with annotated genes: Chromatin organisation > histone chaperone activities > CAF1 histone chaperone complex (9); Chromatin organisation > histone chaperone activities > FACT histone chaperone complex (4); Chromatin organisation > histone chaperone activities > HIRA histone chaperone complex (5); Chromatin organisation > histone chaperone activities > histone chaperone (ASF1) (2); Chromatin organisation > histone chaperone activities > histone chaperone (NASP) (1); Chromatin organisation > histone chaperone activities > histone chaperone (NAP) (3); Chromatin organisation > histone chaperone activities > histone chaperone (NRP) (3)

Chromatin organisation > histone chaperone activities > CAF1 histone chaperone complex (9):
TWI18G0231 TWI32G0634 TWI59G0355 TWI79G0453 TWI14G0713 TWI23G0290 TWI34G1584 TWI36G1346 TWI79G0818

Chromatin organisation > histone chaperone activities > FACT histone chaperone complex (4):
- TWI32G0544
- TWI34G1126
- TWI34G1342
- TWI60G1051

Chromatin organisation > histone chaperone activities > HIRA histone chaperone complex (5):
- TWI31G1346
- TWI32G1117
- TWI34G0160
- TWI34G0175
- TWI79G1394

Chromatin organisation > histone chaperone activities > histone chaperone (ASF1) (2):
- TWI53G1866
- TWI74G0399

Chromatin organisation > histone chaperone activities > histone chaperone (NASP) (1):
TWI73G0228

Chromatin organisation > histone chaperone activities > histone chaperone (NAP) (3):
- TWI34G1127
- TWI34G1295
- TWI63G1739

Chromatin organisation > histone chaperone activities > histone chaperone (NRP) (3):
- TWI15G0563
- TWI60G0412
- TWI81G0026
